Organism: Polystyrenella longa Pla110, genome GCF_007750395.1 (Planctomycetota); 9 of 11 orthologous groups of one pathway present.

- PrsA, Phosphoribosylpyrophosphate synthetase (COG0462; EC 2.7.6.1): Pla110_RS01305 (WP_144992423.1, 337 aa), Pla110_RS04745 (WP_144993754.1, 315 aa)
- HisG, ATP phosphoribosyltransferase (COG0040; EC 2.4.2.17): Pla110_RS12685 (WP_144996121.1, 292 aa)
- HisI1, Phosphoribosyl-AMP cyclohydrolase (COG0139; EC 3.5.4.19): Pla110_RS12680 (WP_197440174.1, 126 aa)
- HisA, Phosphoribosylformimino-5-aminoimidazole carboxamide ribonucleotide (ProFAR) isomerase (COG0106; EC 5.3.1.16): Pla110_RS06205 (WP_144994288.1, 246 aa)
- HisF, Imidazole glycerol-phosphate, synthase subunit (COG0107; EC 4.3.2.10): Pla110_RS04615 (WP_144993707.1, 262 aa)
- HisH, Imidazole glycerol-phosphate synthase, glutamine amidotransferase subunit (COG0118; EC 4.3.2.10): Pla110_RS06210 (WP_144994290.1, 202 aa)
- HisB2, Imidazole glycerol-phosphate dehydratase (COG0131; EC 4.2.1.19): Pla110_RS22285 (WP_144999399.1, 199 aa)
- HIS2, Histidinol phosphatase, PHP family (COG1387; EC 3.1.3.15): Pla110_RS01795 (WP_144992615.1, 569 aa)
- HisD, Histidinol dehydrogenase (COG0141; EC 1.1.1.23): Pla110_RS06935 (WP_231742939.1, 468 aa)
Not found in this genome: HisI2 (COG0140), HisB1/GmhB (COG0241)

Pathway or system: Histidine biosynthesis.
